Cell cycle organisation > mitosis and meiosis > meiotic recombination > DNA strand exchange > RPA presynaptic filament assembly factor complex > component RPA3
Glycine max, MapMan bin assignment (PLAZA 5.0)

Identifier: 13.3.5.4.4.3
Parent bin: Cell cycle organisation > mitosis and meiosis > meiotic recombination > DNA strand exchange > RPA presynaptic filament assembly factor complex

Genes assigned to this bin (3):
- LOC100781484 (replication protein A 14 kDa subunit B)
- LOC100306641 (uncharacterized LOC100306641)
- LOC100306197 (uncharacterized LOC100306197)
